MapMan bin: DNA damage response > mismatch repair (MMR) > MSH2-x mismatch repair heterodimer components > component MSH3
Species: Sequoiadendron giganteum
Database: MapMan bin assignment (PLAZA 5.0)
Identifier: 14.7.1.2
Parent bin: DNA damage response > mismatch repair (MMR) > MSH2-x mismatch repair heterodimer components

Genes assigned to this bin (1):
- SEGI_11976
